Purine nucleoside salvage in Filimonas effusa

Class: Purine metabolism. Proteins placed by automatic annotation (unreviewed entries).

Other members. Genes: ESB13_23385 (A0A4Q1CZ23)
